IMP biosynthesis via de novo pathway in Opisthorchis felineus

Class: Purine metabolism. Proteins placed by automatic annotation (unreviewed entries).

Sub-pathway: 5-amino-1-(5-phospho-D-ribosyl)imidazole-4-carboxamide from 5-amino-1-(5-phospho-D-ribosyl)imidazole-4-carboxylate
Step 2 of 2: adenylosuccinate lyase (EC 4.3.2.2). Genes: CRM22_005200 (A0A4S2LSA7)
  (2S)-2-[5-amino-1-(5-phospho-beta-D-ribosyl)imidazole-4-carboxamido]succinate = 5-amino-1-(5-phospho-beta-D-ribosyl)imidazole-4-carboxamide + fumarate [RHEA:23920]
  N(6)-(1,2-dicarboxyethyl)-AMP = fumarate + AMP [RHEA:16853]
